One subsystem of Path2Models BMID000000140564, a genome-scale metabolic model of Phytophthora infestans (strain T30-4): 11 reactions and 9 genes.
The model assigns no subsystems; reactions are grouped by the KEGG pathway of their KEGG reaction, so a group may be only a fragment of its pathway. Arrows are two-way because the pipeline did not curate directions.

1. ATP:adenylylsulfate 3'-phosphotransferase, EC 2.7.1.25
   H(+) + 3'-phosphoadenosine-5'-phosphosulfate + ADP <=> adenosine 5'-phosphosulfate + ATP  (intracellular)
   Genes: PITG_04010

2. ATP:sulfate adenylyltransferase, EC 2.7.7.4
   H(+) + ATP + sulfate <=> diphosphate(3-) + adenosine 5'-phosphosulfate  (intracellular)
   Genes: PITG_04010

3. 3'-Phospho-5'-adenylyl sulfate 3'-phosphohydrolase, EC 3.1.3.7
   H2O + 3'-phosphoadenosine-5'-phosphosulfate <=> adenosine 5'-phosphosulfate + phosphate  (intracellular)
   Genes: PITG_04010

4. ADP:sulfate adenylyltransferase, EC 2.7.7.5
   H(+) + sulfate + ADP <=> adenosine 5'-phosphosulfate + phosphate  (intracellular)
   Genes: PITG_04010

5. Adenylylsulfate sulfohydrolase, EC 3.6.2.1
   H2O + adenosine 5'-phosphosulfate <=> 2 H(+) + AMP + sulfate  (intracellular)
   Genes: PITG_04010

6. Sulfite:oxygen oxidoreductase, EC 1.8.3.1
   H2O + dioxygen + HSO(3)(-) <=> H(+) + hydrogen peroxide + sulfate  (intracellular)
   Genes: PITG_12342

7. O3-acetyl-L-serine:hydrogen-sulfide 2-amino-2-carboxyethyltransferase, EC 2.5.1.47, 2.5.1.49, 2.5.1.65, 4.2.99.8
   acetate + L-cysteine zwitterion <=> O-acetyl-L-serine zwitterion + hydrogen sulfide  (intracellular)
   Genes: PITG_06267 or PITG_12725 or PITG_12727 or PITG_22764

8. O4-succinyl-L-homoserine:hydrogen sulfide S-(3-amino-3-carboxypropyl)transferase, EC 2.5.1.-, 2.5.1.48, 4.2.99.9
   O-succinyl-L-homoserinate(1-) + hydrogen sulfide <=> homocysteine zwitterion + succinate(2-)  (intracellular)
   Genes: PITG_04466

9. hydrogen-sulfide:NADP+ oxidoreductase, EC 1.8.1.2, 1.8.2.2
   3 H2O + 3 NADP(+) + hydrogen sulfide <=> 3 H(+) + 3 NADPH + HSO(3)(-)  (intracellular)
   Genes: PITG_18187 or PITG_19263

10. Hydrogen-sulfide:ferredoxin oxidoreductase, EC 1.8.7.1
   8 H(+) + 3 reduced ferredoxin + HSO(3)(-) <=> 3 oxidized ferredoxin + 3 H2O + hydrogen sulfide  (intracellular)
   Genes: PITG_18187 or PITG_19263

11. hydrogen-sulfide:acceptor oxidoreductase, EC 1.8.99.1
   3 H2O + hydrogen sulfide + an oxidized electron acceptor <=> 6 H(+) + AH2 + HSO(3)(-)  (intracellular)
   Genes: PITG_18187 or PITG_19263

Subsystem: Sulfur metabolism